L-asparagine biosynthesis in Rotaria sordida

Class: Amino-acid biosynthesis. Proteins placed by automatic annotation (unreviewed entries).

Sub-pathway: L-asparagine from L-aspartate (L-Gln route)
Step 1 of 1: asparagine synthase (glutamine-hydrolyzing) (EC 6.3.5.4). Genes: JXQ802_LOCUS9600 (A0A813SVK5)
  L-aspartate + L-glutamine + ATP + H2O = L-asparagine + L-glutamate + AMP + diphosphate + H(+) [RHEA:12228]
